Carbon fixation in photosynthetic organisms - Primulina eburnea
KEGG pathway pebu00710
Organism: Primulina eburnea (Eukaryotes > Plants > Eudicots > African violet family)
Derived from the reference map by orthology, which does not show that the pathway is active here.
Class: Metabolism > Energy metabolism

Reductive pentose phosphate cycle (Calvin cycle) (module M00165, complete in this genome):
1. CO2 + D-Ribulose 1,5-bisphosphate => 3-Phospho-D-glycerate. D-Ribulose 1,5-bisphosphate + CO2 + H2O <=> 2 3-Phospho-D-glycerate (R00024, EC 4.1.1.39). Catalysed by ribulose-bisphosphate carboxylase large chain: rbcL (34730785); ribulose-bisphosphate carboxylase small chain: 140805732.
2. 3-Phospho-D-glycerate => 3-Phospho-D-glyceroyl phosphate. ATP + 3-Phospho-D-glycerate <=> ADP + 3-Phospho-D-glyceroyl phosphate (R01512, EC 2.7.2.3). Catalysed by phosphoglycerate kinase: 140822464, 140828985, 140828986, 140834731, 140842574.
3. 3-Phospho-D-glyceroyl phosphate => D-Glyceraldehyde 3-phosphate. D-Glyceraldehyde 3-phosphate + Orthophosphate + NAD+ <=> 3-Phospho-D-glyceroyl phosphate + NADH + H+ (R01061, EC 1.2.1.12). Catalysed by glyceraldehyde 3-phosphate dehydrogenase (phosphorylating): 140803351, 140805776, 140823470, 140826545, 140828989, 140834733, 140840500. Alternatively: D-Glyceraldehyde 3-phosphate + Orthophosphate + NADP+ <=> 3-Phospho-D-glyceroyl phosphate + NADPH + H+ (R01063, EC 1.2.1.13). Catalysed by glyceraldehyde-3-phosphate dehydrogenase (NADP+) (phosphorylating): 140807177, 140809009, 140817417, 140832857, 140841272, 140841278.
4. D-Glyceraldehyde 3-phosphate <=> Glycerone phosphate (R01015, EC 5.3.1.1). Catalysed by triosephosphate isomerase (TIM): 140804733, 140808119, 140818215, 140820322, 140822515, 140823768.
5. D-Glyceraldehyde 3-phosphate + Glycerone phosphate => D-Fructose 1,6-bisphosphate. D-Fructose 1,6-bisphosphate <=> Glycerone phosphate + D-Glyceraldehyde 3-phosphate (R01068, EC 4.1.2.13). Catalysed by fructose-bisphosphate aldolase, class I: 140809195, 140811660, 140813649, 140823773, 140838894, 140839774, 140841182, 140841222, 140841829, 140841843, 140842608.
6. D-Fructose 1,6-bisphosphate => D-Fructose 6-phosphate. D-Fructose 1,6-bisphosphate + H2O <=> D-Fructose 6-phosphate + Orthophosphate (R00762, EC 3.1.3.11). Catalysed by fructose-1,6-bisphosphatase I: 140807230, 140819794, 140839892, 140839893, 140841923, 140842493, 140842494.
7. D-Fructose 6-phosphate + D-Glyceraldehyde 3-phosphate <=> D-Erythrose 4-phosphate + D-Xylulose 5-phosphate (R01067, EC 2.2.1.1). Catalysed by transketolase: 140823403, 140838683, 140841433.
8. D-Erythrose 4-phosphate + Glycerone phosphate => Sedoheptulose 1,7-bisphosphate. Sedoheptulose 1,7-bisphosphate <=> Glycerone phosphate + D-Erythrose 4-phosphate (R01829, EC 4.1.2.13). Catalysed by fructose-bisphosphate aldolase, class I: 140809195, 140811660, 140813649, 140823773, 140838894, 140839774, 140841182, 140841222, 140841829, 140841843, 140842608.
9. From the product of step 7: D-Erythrose 4-phosphate + D-Fructose 6-phosphate => Sedoheptulose 7-phosphate + D-Glyceraldehyde 3-phosphate. Sedoheptulose 7-phosphate + D-Glyceraldehyde 3-phosphate <=> D-Erythrose 4-phosphate + D-Fructose 6-phosphate (R08575, EC 2.2.1.2). Catalysed by transaldolase: 140822551, 140825218, 140832124, 140835252.
10. From the product of step 8: Sedoheptulose 1,7-bisphosphate => Sedoheptulose 7-phosphate. Sedoheptulose 1,7-bisphosphate + H2O <=> Sedoheptulose 7-phosphate + Orthophosphate (R01845, EC 3.1.3.37). Catalysed by sedoheptulose-bisphosphatase: 140804236, 140819983.
11. Sedoheptulose 7-phosphate + D-Glyceraldehyde 3-phosphate <=> D-Ribose 5-phosphate + D-Xylulose 5-phosphate (R01641, EC 2.2.1.1). Catalysed by transketolase: 140823403, 140838683, 140841433.
12. D-Ribose 5-phosphate <=> D-Ribulose 5-phosphate (R01056, EC 5.3.1.6). Catalysed by ribose 5-phosphate isomerase A: 140810109, 140812232, 140815010, 140837244.
13. From the product of step 11: D-Xylulose 5-phosphate => D-Ribulose 5-phosphate. D-Ribulose 5-phosphate <=> D-Xylulose 5-phosphate (R01529, EC 5.1.3.1). Catalysed by ribulose-phosphate 3-epimerase: 140825274, 140837134.
14. D-Ribulose 5-phosphate => D-Ribulose 1,5-bisphosphate. ATP + D-Ribulose 5-phosphate <=> ADP + D-Ribulose 1,5-bisphosphate (R01523, EC 2.7.1.19). Catalysed by phosphoribulokinase: 140811975, 140813948.

C4-dicarboxylic acid cycle, NAD - malic enzyme type (module M00171, complete in this genome):
1. Phosphoenolpyruvate => Oxaloacetate. Orthophosphate + Oxaloacetate <=> H2O + Phosphoenolpyruvate + CO2 (R00345, EC 4.1.1.31). Catalysed by phosphoenolpyruvate carboxylase: 140813243, 140813332, 140813620, 140814979, 140834223, 140836571.
2. Oxaloacetate <=> L-Aspartate. L-Aspartate + 2-Oxoglutarate <=> Oxaloacetate + L-Glutamate (R00355, EC 2.6.1.1). Catalysed by aspartate aminotransferase, cytoplasmic: 140811780, 140814081; aspartate aminotransferase, mitochondrial: 140838554.
3. L-Aspartate <=> Oxaloacetate. Reaction R00355 (140811780, 140814081, 140838554), as in step 2 of module M00171.
4. Oxaloacetate => (S)-Malate. (S)-Malate + NAD+ <=> Oxaloacetate + NADH + H+ (R00342, EC 1.1.1.37). Catalysed by malate dehydrogenase: 140813707, 140827849, 140829486, 140835187; malate dehydrogenase: 140805715, 140809764, 140812600, 140814316, 140820294, 140823624, 140837242, 140841911.
5. (S)-Malate => Pyruvate. (S)-Malate + NAD+ <=> Pyruvate + CO2 + NADH + H+ (R00214, EC 1.1.1.39). Catalysed by malate dehydrogenase (decarboxylating): 140813185, 140813492, 140813863.
6. Pyruvate <=> L-Alanine. L-Alanine + 2-Oxoglutarate <=> Pyruvate + L-Glutamate (R00258, EC 2.6.1.2). Catalysed by alanine transaminase: 140841207; glutamate--glyoxylate aminotransferase: 140807211, 140816242.
7. L-Alanine <=> Pyruvate. Reaction R00258 (140841207, 140807211, 140816242), as in step 6 of module M00171.
8. Pyruvate => Phosphoenolpyruvate. ATP + Pyruvate + Orthophosphate <=> AMP + Phosphoenolpyruvate + Diphosphate (R00206, EC 2.7.9.1). Catalysed by pyruvate, orthophosphate dikinase: 140833888.

C4-dicarboxylic acid cycle, NADP - malic enzyme type (module M00172, complete in this genome):
1. Phosphoenolpyruvate => Oxaloacetate. Reaction R00345 (140813243, 140813332, 140813620, 140814979, 140834223, 140836571), as in step 1 of module M00171.
2. Oxaloacetate => (S)-Malate. (S)-Malate + NADP+ <=> Oxaloacetate + NADPH + H+ (R00343, EC 1.1.1.82). Catalysed by malate dehydrogenase (NADP+): 140806014, 140820575.
3. (S)-Malate <=> Pyruvate + CO2. (S)-Malate + NADP+ <=> Pyruvate + CO2 + NADPH + H+ (R00216, EC 1.1.1.40). Catalysed by malate dehydrogenase (oxaloacetate-decarboxylating)(NADP+): 140814324, 140821271, 140821506, 140825439, 140829215, 140832308.
4. Pyruvate => Phosphoenolpyruvate. Reaction R00206 (140833888), as in step 8 of module M00171.

Further reactions:
- Oxaloacetate => Phosphoenolpyruvate. ATP + Oxaloacetate <=> ADP + Phosphoenolpyruvate + CO2 (R00341, EC 4.1.1.49). Catalysed by phosphoenolpyruvate carboxykinase (ATP): 140821901, 140826433, 140832800.

Modules complete in this genome:
- C4-dicarboxylic acid cycle, phosphoenolpyruvate carboxykinase type (M00170)
- C4-dicarboxylic acid cycle, NAD - malic enzyme type (M00171)
- C4-dicarboxylic acid cycle, NADP - malic enzyme type (M00172)
- CAM (Crassulacean acid metabolism), dark (M00168)
- Reductive pentose phosphate cycle (Calvin cycle) (M00165)
- CAM (Crassulacean acid metabolism), light (M00169)
